L-arginine biosynthesis in Candidatus Syntrophocurvum alkaliphilum

Class: Amino-acid biosynthesis. Proteins placed by automatic annotation (unreviewed entries).

Sub-pathway: N(2)-acetyl-L-ornithine from L-glutamate
Step 1 of 4: amino-acid N-acetyltransferase (EC 2.3.1.1); glutamate N-acetyltransferase (EC 2.3.1.35). Genes: argJ (SYNTR_2225, A0A6I6DJR1)
  L-glutamate + acetyl-CoA = N-acetyl-L-glutamate + CoA + H(+) [RHEA:24292]
  N(2)-acetyl-L-ornithine + L-glutamate = N-acetyl-L-glutamate + L-ornithine [RHEA:15349]
Step 2 of 4: acetylglutamate kinase (EC 2.7.2.8). Genes: argB (SYNTR_2226, A0A6I6DM45)
  N-acetyl-L-glutamate + ATP = N-acetyl-L-glutamyl 5-phosphate + ADP [RHEA:14629]
Step 3 of 4: N-acetyl-gamma-glutamyl-phosphate reductase (EC 1.2.1.38). Genes: argC (SYNTR_2224, A0A6I6DPZ7)
  N-acetyl-L-glutamate 5-semialdehyde + phosphate + NADP(+) = N-acetyl-L-glutamyl 5-phosphate + NADPH + H(+) [RHEA:21588]
Step 4 of 4: acetylornithine transaminase (EC 2.6.1.11). Genes: argD (SYNTR_2227, A0A6I6DPB0)
  N(2)-acetyl-L-ornithine + 2-oxoglutarate = N-acetyl-L-glutamate 5-semialdehyde + L-glutamate [RHEA:18049]

Sub-pathway: carbamoyl phosphate from bicarbonate
Step 1 of 1: carbamoyl-phosphate synthase (glutamine-hydrolyzing) (EC 6.3.5.5). Genes: carA (SYNTR_1075, A0A6I6D9Y9)
  hydrogencarbonate + L-glutamine + 2 ATP + H2O = carbamoyl phosphate + L-glutamate + 2 ADP + phosphate + 2 H(+) [RHEA:18633]
  L-glutamine + H2O = L-glutamate + NH4(+) [RHEA:15889]
Step 1 of 1: carbamoyl-phosphate synthase (glutamine-hydrolyzing) (EC 6.3.5.5); carbamoyl-phosphate synthase (ammonia) (EC 6.3.4.16). Genes: carB (SYNTR_1074, A0A6I6DEW6)
  hydrogencarbonate + L-glutamine + 2 ATP + H2O = carbamoyl phosphate + L-glutamate + 2 ADP + phosphate + 2 H(+) [RHEA:18633]
  hydrogencarbonate + NH4(+) + 2 ATP = carbamoyl phosphate + 2 ADP + phosphate + 2 H(+) [RHEA:18029]

Not placed at a step:
Other members. Genes: argR (SYNTR_0380, A0A6I6D750)
